Oribacterium_sp._NK2B42_[OrispNK2B42_FD]-draft (thh32/MiMiC2): L-isoleucine biosynthesis IV
Organism: Oribacterium sp. NK2B42
5 reactions and 4 genes.

1. 2,3-Dihydroxy-3-methylbutanoate hydro-lyase, EC 4.2.1.9
   2,3-Dihydroxy-isovalerate → H2O + 3-Methyl-2-oxobutanoate  (cytosol)
   Genes: scaffold00001_212595_214238 or scaffold00036_7488_9131 or scaffold00054_13211_11490

2. ketol-acid reductoisomerase (2-Acetolactate), EC 1.1.1.86, 1.1.1.89
   H+ + NADPH + 2-Aceto-2-hydroxybutanoate ⇌ NADP + 2,3-Dihydroxy-3-methylvalerate  (cytosol)
   Genes: scaffold00033_32514_31555

3. (R)-2,3-Dihydroxy-3-methylpentanoate hydro-lyase, EC 4.2.1.9
   2,3-Dihydroxy-3-methylvalerate → H2O + 3MOP  (cytosol)
   Genes: scaffold00001_212595_214238 or scaffold00036_7488_9131 or scaffold00054_13211_11490

4. dihydroxy-acid dehydratase (2,3-dihydroxy-3-methylpentanoate), EC 4.2.1.9
   2,3-Dihydroxy-3-methylvalerate → H2O + (R)-2-Oxo-3-methylpentanoate  (cytosol)
   Genes: scaffold00001_212595_214238 or scaffold00036_7488_9131 or scaffold00054_13211_11490

5. (R)-2,3-Dihydroxy-3-methylbutanoate hydro-lyase, EC 4.2.1.9
   (2R)-2,3-dihydroxy-3-methylbutanoate → H2O + 3-Methyl-2-oxobutanoate  (cytosol)
   Genes: scaffold00001_212595_214238 or scaffold00036_7488_9131 or scaffold00054_13211_11490

Genes: scaffold00001_212595_214238, scaffold00036_7488_9131, scaffold00054_13211_11490, scaffold00033_32514_31555